Vitamin digestion and absorption - Babylonia areolata (ivory shell)
KEGG pathway barl04977
Organism: Babylonia areolata (ivory shell) (Eukaryotes > Animals > other Protostomes > Mollusks)
Derived from the reference map by orthology, which does not show that the pathway is active here.
Only part of this genome's gene assignments is listed here.
Class: Organismal Systems > Digestive system

Interactions and regulation (reference wiring, genes placed by orthology)
- 143276567 [CUBN] binds 143280922 [AMN].
- Cyanocobalamin/Methylcobalamin/Cobamide coenzyme binds 143276567 [CUBN].
- Cyanocobalamin/Methylcobalamin/Cobamide coenzyme binds 143295015 [MMACHC].

Genes
- 143280777: ATP-binding cassette, subfamily D (ALD), member 4 [K05678; EC 7.6.2.8]
- 143283911: scavenger receptor class B, member 1 [K13885]
- 143293904: solute carrier family 23 member 1-like [K14611]
- 143294342: solute carrier family 23 member 1-like [K14611]
- 143300017: solute carrier family 23 member 1-like [K14611]
- 143276567: cubilin [K14616]
- 143279814: LMBR1 domain-containing protein 1 [K14617]
- 143295015: cyanocobalamin reductase (cyanide-eliminating) / alkylcobalamin dealkylase [K14618; EC 1.16.1.6, 2.5.1.151]
- 143280922: protein amnionless [K18259]
